L-asparagine biosynthesis in Calcarius ornatus

Class: Amino-acid biosynthesis. Proteins placed by automatic annotation (unreviewed entries).

Sub-pathway: L-asparagine from L-aspartate (L-Gln route)
Step 1 of 1: asparagine synthase (glutamine-hydrolyzing) (EC 6.3.5.4). Genes: Asns (CALORN_R09946, A0A852A9W4)
  L-aspartate + L-glutamine + ATP + H2O = L-asparagine + L-glutamate + AMP + diphosphate + H(+) [RHEA:12228]
